# External stimuli response > pathogen > defense mechanisms > systemic acquired resistance (SAR) > pipecolic acid metabolism

Organism: Triticum turgidum
Source: MapMan bin assignment (PLAZA 5.0)

External stimuli response > pathogen > defense mechanisms > systemic acquired resistance (SAR) > pipecolic acid metabolism > cyclodeaminase (SARD4) (2):
TRITD1Av1G121360 TRITD1Bv1G113710

External stimuli response > pathogen > defense mechanisms > systemic acquired resistance (SAR) > pipecolic acid metabolism > pipecolate N-hydroxylase (FMO1) (3):
TRITD4Av1G000060, TRITD4Av1G002340, TRITD4Bv1G173370

External stimuli response > pathogen > defense mechanisms > systemic acquired resistance (SAR) > pipecolic acid metabolism > pipecolate oxidase (SOX) (6):
TRITD1Av1G185070, TRITD5Av1G163410, TRITD5Av1G163440, TRITD5Bv1G154870, TRITD5Bv1G154890, TRITD5Bv1G154940

Identifier: 26.9.3.1.5
Parent bin: External stimuli response > pathogen > defense mechanisms > systemic acquired resistance (SAR)
Child terms with annotated genes: External stimuli response > pathogen > defense mechanisms > systemic acquired resistance (SAR) > pipecolic acid metabolism > cyclodeaminase (SARD4) (2); External stimuli response > pathogen > defense mechanisms > systemic acquired resistance (SAR) > pipecolic acid metabolism > pipecolate N-hydroxylase (FMO1) (3); External stimuli response > pathogen > defense mechanisms > systemic acquired resistance (SAR) > pipecolic acid metabolism > pipecolate oxidase (SOX) (6)
